Non-homologous end-joining - Malania oleifera
KEGG pathway mof03450
Organism: Malania oleifera (Eukaryotes > Plants > Eudicots > Ximeniaceae)
Projected from a reference pathway through KEGG orthologs, so not all of it need apply to this organism.
Class: Genetic Information Processing > Replication and repair

## Genes
131152416: ATP-dependent DNA helicase 2 subunit KU70 isoform X1 [K10884]
131166408: ATP-dependent DNA helicase 2 subunit KU80 isoform X1 [K10885]
131145234: DNA polymerase lambda isoform X1 [K03512; EC 2.7.7.7, 4.2.99.-]
131165470: DNA ligase 4 [K10777; EC 6.5.1.1]
131165889: DNA repair protein XRCC4 [K10886]
131152179: DNA repair protein RAD50 [K10866; EC 3.6.-.-]
131166669: double-strand break repair protein MRE11 isoform X1 [K10865]
131154208: flap endonuclease 1 [K04799; EC 3.1.-.-]
